Agmatine biosynthesis in Camellia sinensis var. sinensis

Class: Amine and polyamine biosynthesis. Proteins placed by automatic annotation (unreviewed entries).

Sub-pathway: agmatine from L-arginine
Step 1 of 1: arginine decarboxylase (EC 4.1.1.19). Genes: TEA_008683 (A0A4S4E330), ADC1 (A0A858CAL2), ADC2 (A0A858CBF4)
  L-arginine + H(+) = agmatine + CO2 [RHEA:17641]
